Cysteine biosynthesis in Pseudooceanicola algae Lw-13e

Genome GCF_003590145.2 (Alphaproteobacteria); 7 of 8 orthologous groups present.

- MET3, Sulfate adenylyltransferase small subunit (COG2046; EC 2.7.7.4): PSAL_RS17020 (WP_119838750.1, 694 aa)
- CysC, Adenylylsulfate kinase (COG0529; EC 2.7.1.25): PSAL_RS17020 (WP_119838750.1, 694 aa)
- CysH, Phosphoadenylyl sulfate (PAPS) reductase (COG0175; EC 1.8.4.8): PSAL_RS02740 (WP_119839612.1, 253 aa)
- CysJ, Sulfite reductase alpha subunit (flavoprotein) (COG0369; EC 1.8.1.2): PSAL_RS15520 (WP_196222722.1, 450 aa), PSAL_RS17500 (WP_119838055.1, 153 aa)
- CysI, Sulfite reductase beta subunit (hemoprotein) (COG0155; EC 1.8.1.2): PSAL_RS02745 (WP_119839611.1, 553 aa)
- CysE, Serine acetyltransferase (COG1045; EC 2.3.1.30): PSAL_RS05740 (WP_119840759.1, 267 aa)
- CysK, Cysteine synthase (COG0031; EC 2.5.1.47): PSAL_RS04655 (WP_119840097.1, 343 aa)
Not found in this genome: CysN (COG2895)
